Pathway: Citrate cycle (TCA cycle) - Desulfoluna limicola
KEGG pathway dek00020
Organism: Desulfoluna limicola (Prokaryotes > Bacteria > Thermodesulfobacteriota > Desulfoluna)
Derived from the reference map by orthology, which does not show that the pathway is active here.
Class: Metabolism > Carbohydrate metabolism

Citrate cycle (TCA cycle, Krebs cycle) (module M00009, complete in this genome)
1. Acetyl-CoA + Oxaloacetate <=> Citrate. Citrate + CoA <=> Acetyl-CoA + H2O + Oxaloacetate (R00351, EC 2.3.3.1, 2.3.3.5). Catalysed by citrate synthase: gltA (DSLASN_48370); 2-methylcitrate synthase: citA (DSLASN_44930).
2. Citrate <=> Isocitrate. Citrate <=> cis-Aconitate + H2O (R01325, EC 4.2.1.3). Catalysed by aconitate hydratase 2 / 2-methylisocitrate dehydratase: DSLASN_38700; aconitate hydratase A / 2-methylisocitrate dehydratase: acoA_2 (DSLASN_44920). Then: Isocitrate <=> cis-Aconitate + H2O (R01900, EC 4.2.1.3). Catalysed by aconitate hydratase 2 / 2-methylisocitrate dehydratase: DSLASN_38700; aconitate hydratase A / 2-methylisocitrate dehydratase: acoA_2. Alternatively: Citrate <=> Isocitrate (R01324, EC 4.2.1.3). Catalysed by aconitate hydratase 2 / 2-methylisocitrate dehydratase: DSLASN_38700; aconitate hydratase A / 2-methylisocitrate dehydratase: acoA_2.
3. Isocitrate => 2-Oxoglutarate. Isocitrate + NADP+ <=> Oxalosuccinate + NADPH + H+ (R01899, EC 1.1.1.42). Catalysed by isocitrate dehydrogenase: icd (DSLASN_06250). Then: Oxalosuccinate <=> 2-Oxoglutarate + CO2 (R00268, EC 1.1.1.42). Catalysed by isocitrate dehydrogenase: icd. Alternatively: Isocitrate + NADP+ <=> 2-Oxoglutarate + CO2 + NADPH + H+ (R00267, EC 1.1.1.42). Catalysed by isocitrate dehydrogenase: icd. Alternatively: Isocitrate + NAD+ <=> 2-Oxoglutarate + CO2 + NADH + H+ (R00709, EC 1.1.1.41). Catalysed by isocitrate dehydrogenase (NAD+): DSLASN_06780.
4. 2-Oxoglutarate + Enzyme N6-(lipoyl)lysine => [Dihydrolipoyllysine-residue succinyltransferase] S-succinyldihydrolipoyllysine. Reaction R00621 then R03316 or R01700. No gene is listed for this step.
5. [Dihydrolipoyllysine-residue succinyltransferase] S-succinyldihydrolipoyllysine <=> Succinyl-CoA + Enzyme N6-(dihydrolipoyl)lysine. Reaction R02570. No gene is listed for this step.
6. Enzyme N6-(dihydrolipoyl)lysine <=> Enzyme N6-(lipoyl)lysine. Enzyme N6-(dihydrolipoyl)lysine + NAD+ <=> Enzyme N6-(lipoyl)lysine + NADH + H+ (R07618, EC 1.8.1.4). Catalysed by dihydrolipoyl dehydrogenase: DSLASN_21580.
- Alternative to steps 4-5: 2-Oxoglutarate <=> Succinyl-CoA. 2 Reduced ferredoxin + Succinyl-CoA + CO2 + 2 H+ <=> 2 Oxidized ferredoxin + 2-Oxoglutarate + CoA (R01197, EC 1.2.7.11, 1.2.7.3). Catalysed by 2-oxoglutarate/2-oxoacid ferredoxin oxidoreductase subunit alpha: DSLASN_01140, DSLASN_44970; 2-oxoglutarate/2-oxoacid ferredoxin oxidoreductase subunit beta: korB (DSLASN_01150), DSLASN_44980; 2-oxoglutarate ferredoxin oxidoreductase subunit delta: DSLASN_01130; 2-oxoglutarate ferredoxin oxidoreductase subunit gamma: korC (DSLASN_01160).
7. Succinyl-CoA <=> Succinate. ATP + Succinate + CoA <=> ADP + Orthophosphate + Succinyl-CoA (R00405, EC 6.2.1.5). Catalysed by succinyl-CoA synthetase alpha subunit: sucD (DSLASN_19680); succinyl-CoA synthetase beta subunit: sucC (DSLASN_19690).
8. Succinate <=> Fumarate. Quinone + Succinate <=> Hydroquinone + Fumarate (R02164, EC 1.3.5.1). Catalysed by succinate dehydrogenase flavoprotein subunit: sdhA (DSLASN_19650); succinate dehydrogenase iron-sulfur subunit: frdB (DSLASN_19640); succinate dehydrogenase cytochrome b subunit: frdC (DSLASN_19660).
9. Fumarate <=> (S)-Malate. (S)-Malate <=> Fumarate + H2O (R01082, EC 4.2.1.2). Catalysed by fumarate hydratase, class I: DSLASN_41930.
10. (S)-Malate <=> Oxaloacetate. (S)-Malate + NAD+ <=> Oxaloacetate + NADH + H+ (R00342, EC 1.1.1.37). Catalysed by malate dehydrogenase: mdh (DSLASN_27490).

Pyruvate oxidation, pyruvate => acetyl-CoA (module M00307, complete in this genome)
1. Pyruvate + Thiamin diphosphate => 2-(alpha-Hydroxyethyl)thiamine diphosphate. Reaction R00014. No gene is listed for this step.
2. 2-(alpha-Hydroxyethyl)thiamine diphosphate + Enzyme N6-(lipoyl)lysine => [Dihydrolipoyllysine-residue acetyltransferase] S-acetyldihydrolipoyllysine + Thiamin diphosphate. Reaction R03270. No gene is listed for this step.
3. [Dihydrolipoyllysine-residue acetyltransferase] S-acetyldihydrolipoyllysine <=> Acetyl-CoA + Enzyme N6-(dihydrolipoyl)lysine. Acetyl-CoA + Enzyme N6-(dihydrolipoyl)lysine <=> CoA + [Dihydrolipoyllysine-residue acetyltransferase] S-acetyldihydrolipoyllysine (R02569, EC 2.3.1.12). Catalysed by pyruvate dehydrogenase E2 component (dihydrolipoyllysine-residue acetyltransferase): pdhC (DSLASN_13820).
- Alternative to steps 1-3: Pyruvate => Acetyl-CoA. Pyruvate + CoA + NAD+ <=> Acetyl-CoA + CO2 + NADH + H+ (R00209, EC 1.2.1.104). Catalysed by dihydrolipoyl dehydrogenase: DSLASN_21580; pyruvate dehydrogenase E2 component (dihydrolipoyllysine-residue acetyltransferase): pdhC. Alternatively: 2 Reduced ferredoxin + Acetyl-CoA + CO2 + 2 H+ <=> 2 Oxidized ferredoxin + Pyruvate + CoA (R01196, EC 1.2.7.1, 1.2.7.11). Catalysed by pyruvate ferredoxin oxidoreductase alpha subunit: porA_2 (DSLASN_19150); pyruvate ferredoxin oxidoreductase beta subunit: DSLASN_10410, DSLASN_19140; pyruvate ferredoxin oxidoreductase delta subunit: DSLASN_10390; pyruvate ferredoxin oxidoreductase gamma subunit: DSLASN_19160; 2-oxoglutarate/2-oxoacid ferredoxin oxidoreductase subunit alpha: DSLASN_01140, DSLASN_44970; 2-oxoglutarate/2-oxoacid ferredoxin oxidoreductase subunit beta: korB, DSLASN_44980; 2-oxoisovalerate/pyruvate ferredoxin oxidoreductase gamma subunit: DSLASN_10380; pyruvate-ferredoxin/flavodoxin oxidoreductase: poR_1 (DSLASN_37280), poR_2 (DSLASN_48450). Alternatively: Pyruvate + CoA + Oxidized flavodoxin <=> Acetyl-CoA + CO2 + Reduced flavodoxin (R10866, EC 1.2.8.1). Catalysed by pyruvate-ferredoxin/flavodoxin oxidoreductase: poR_1, poR_2.
4. Enzyme N6-(dihydrolipoyl)lysine <=> Enzyme N6-(lipoyl)lysine. Reaction R07618 (DSLASN_21580), as in step 6 of module M00009.

Further reactions
- Oxaloacetate => Phosphoenolpyruvate. GTP + Oxaloacetate <=> GDP + Phosphoenolpyruvate + CO2 (R00431, EC 4.1.1.32). Catalysed by phosphoenolpyruvate carboxykinase (GTP): DSLASN_44080.
- Oxaloacetate => Phosphoenolpyruvate. ITP + Oxaloacetate <=> IDP + Phosphoenolpyruvate + CO2 (R00726, EC 4.1.1.32). Catalysed by phosphoenolpyruvate carboxykinase (GTP): DSLASN_44080.
- Pyruvate => Oxaloacetate. ATP + Pyruvate + HCO3- <=> ADP + Orthophosphate + Oxaloacetate (R00344, EC 6.4.1.1). Catalysed by pyruvate carboxylase: DSLASN_30130; pyruvate carboxylase subunit B: pycB (DSLASN_36370), DSLASN_36920.

Modules complete in this genome
- Citrate cycle, first carbon oxidation, oxaloacetate => 2-oxoglutarate (M00010)
- Citrate cycle, second carbon oxidation, 2-oxoglutarate => oxaloacetate (M00011)
- Gluconeogenesis, oxaloacetate => fructose-6P (M00003)
- Citrate cycle (TCA cycle, Krebs cycle) (M00009)
- Pyruvate oxidation, pyruvate => acetyl-CoA (M00307)
